Protein modification > targeting peptide maturation > plastid > plastidic signal peptidase (PLSP/TPP)
Elaeis guineensis, MapMan bin assignment (PLAZA 5.0)

Identifier: 18.11.3.4
Parent bin: Protein modification > targeting peptide maturation > plastid

Genes assigned to this bin (5):
- p5.00_sc00051_p0058
- p5.00_sc00691_p0002
- p5.00_sc00050_p0124
- p5.00_sc00001_p0403
- p5.00_sc00030_p0012
